A KEGG organism pathway
Organism: Nitrosomonas europaea (Prokaryotes > Bacteria > Betaproteobacteria > Nitrosomonas)
The steps and any description are KEGG's general ones. This genome's genes are matched to them by orthology.

Reaction sequence 1
1) Acetyl-[acyl-carrier protein] + Malonyl-[acyl-carrier protein] => Acetoacetyl-[acp]. Acetyl-[acyl-carrier protein] + Malonyl-[acyl-carrier protein] <=> Acetoacetyl-[acp] + CO2 + Acyl-carrier protein (R04355, EC 2.3.1.179). Catalysed by 3-oxoacyl-[acyl-carrier-protein] synthase II: fabF1 (NE1650).
2) Acetoacetyl-[acp] <=> (3R)-3-Hydroxybutanoyl-[acyl-carrier protein]. (3R)-3-Hydroxybutanoyl-[acyl-carrier protein] + NADP+ <=> Acetoacetyl-[acp] + NADPH + H+ (R04533, EC 1.1.1.100). Catalysed by 3-oxoacyl-[acyl-carrier protein] reductase: fabG1 (NE1648).
3) (3R)-3-Hydroxybutanoyl-[acyl-carrier protein] <=> But-2-enoyl-[acyl-carrier protein]. (3R)-3-Hydroxybutanoyl-[acyl-carrier protein] <=> But-2-enoyl-[acyl-carrier protein] + H2O (R04428, EC 4.2.1.59). Catalysed by 3-hydroxyacyl-[acyl-carrier-protein] dehydratase: fabZ (NE1708).
4) But-2-enoyl-[acyl-carrier protein] <=> Butyryl-[acp]. Butyryl-[acp] + NAD+ <=> But-2-enoyl-[acyl-carrier protein] + NADH + H+ (R04429, EC 1.3.1.9). Catalysed by enoyl-[acyl-carrier protein] reductase I: NE2205. Alternatively: Butyryl-[acp] + NADP+ <=> But-2-enoyl-[acyl-carrier protein] + NADPH + H+ (R04430, EC 1.3.1.10). Catalysed by enoyl-[acyl-carrier protein] reductase I: NE2205.
5) Butyryl-[acp] + Malonyl-[acyl-carrier protein] => 3-Oxohexanoyl-[acp]. Butyryl-[acp] + Malonyl-[acyl-carrier protein] <=> 3-Oxohexanoyl-[acp] + CO2 + Acyl-carrier protein (R04952, EC 2.3.1.179). Catalysed by 3-oxoacyl-[acyl-carrier-protein] synthase II: fabF1.
6) 3-Oxohexanoyl-[acp] <=> (3R)-3-Hydroxyhexanoyl-[acyl-carrier protein]. (3R)-3-Hydroxyhexanoyl-[acyl-carrier protein] + NADP+ <=> 3-Oxohexanoyl-[acp] + NADPH + H+ (R04953, EC 1.1.1.100). Catalysed by 3-oxoacyl-[acyl-carrier protein] reductase: fabG1.
7) (3R)-3-Hydroxyhexanoyl-[acyl-carrier protein] <=> trans-Hex-2-enoyl-[acp]. (3R)-3-Hydroxyhexanoyl-[acyl-carrier protein] <=> trans-Hex-2-enoyl-[acp] + H2O (R04954, EC 4.2.1.59). Catalysed by 3-hydroxyacyl-[acyl-carrier-protein] dehydratase: fabZ.
8) trans-Hex-2-enoyl-[acp] <=> Hexanoyl-[acp]. Hexanoyl-[acp] + NAD+ <=> trans-Hex-2-enoyl-[acp] + NADH + H+ (R04955, EC 1.3.1.9). Catalysed by enoyl-[acyl-carrier protein] reductase I: NE2205. Alternatively: Hexanoyl-[acp] + NADP+ <=> trans-Hex-2-enoyl-[acp] + NADPH + H+ (R04956, EC 1.3.1.10). Catalysed by enoyl-[acyl-carrier protein] reductase I: NE2205.
9) Hexanoyl-[acp] + Malonyl-[acyl-carrier protein] => 3-Oxooctanoyl-[acp]. Hexanoyl-[acp] + Malonyl-[acyl-carrier protein] <=> 3-Oxooctanoyl-[acp] + CO2 + Acyl-carrier protein (R04957, EC 2.3.1.179). Catalysed by 3-oxoacyl-[acyl-carrier-protein] synthase II: fabF1.
10) 3-Oxooctanoyl-[acp] <=> (3R)-3-Hydroxyoctanoyl-[acyl-carrier protein]. (3R)-3-Hydroxyoctanoyl-[acyl-carrier protein] + NADP+ <=> 3-Oxooctanoyl-[acp] + NADPH + H+ (R04536, EC 1.1.1.100). Catalysed by 3-oxoacyl-[acyl-carrier protein] reductase: fabG1.
11) (3R)-3-Hydroxyoctanoyl-[acyl-carrier protein] <=> trans-Oct-2-enoyl-[acp]. (3R)-3-Hydroxyoctanoyl-[acyl-carrier protein] <=> trans-Oct-2-enoyl-[acp] + H2O (R04537, EC 4.2.1.59). Catalysed by 3-hydroxyacyl-[acyl-carrier-protein] dehydratase: fabZ.
12) trans-Oct-2-enoyl-[acp] <=> Octanoyl-[acp]. Octanoyl-[acp] + NAD+ <=> trans-Oct-2-enoyl-[acp] + NADH + H+ (R04958, EC 1.3.1.9). Catalysed by enoyl-[acyl-carrier protein] reductase I: NE2205. Alternatively: Octanoyl-[acp] + NADP+ <=> trans-Oct-2-enoyl-[acp] + NADPH + H+ (R04959, EC 1.3.1.10). Catalysed by enoyl-[acyl-carrier protein] reductase I: NE2205.
13) Octanoyl-[acp] + Malonyl-[acyl-carrier protein] => 3-Oxodecanoyl-[acp]. Octanoyl-[acp] + Malonyl-[acyl-carrier protein] <=> 3-Oxodecanoyl-[acp] + CO2 + Acyl-carrier protein (R04960, EC 2.3.1.179). Catalysed by 3-oxoacyl-[acyl-carrier-protein] synthase II: fabF1.
14) 3-Oxodecanoyl-[acp] <=> (3R)-3-Hydroxydecanoyl-[acyl-carrier protein]. (3R)-3-Hydroxydecanoyl-[acyl-carrier protein] + NADP+ <=> 3-Oxodecanoyl-[acp] + NADPH (R04534, EC 1.1.1.100). Catalysed by 3-oxoacyl-[acyl-carrier protein] reductase: fabG1.
15) (3R)-3-Hydroxydecanoyl-[acyl-carrier protein] <=> trans-Dec-2-enoyl-[acp]. (3R)-3-Hydroxydecanoyl-[acyl-carrier protein] <=> trans-Dec-2-enoyl-[acp] + H2O (R04535, EC 4.2.1.59). Catalysed by 3-hydroxyacyl-[acyl-carrier-protein] dehydratase: fabZ.
16) trans-Dec-2-enoyl-[acp] <=> Decanoyl-[acp]. Decanoyl-[acp] + NAD+ <=> trans-Dec-2-enoyl-[acp] + NADH + H+ (R04961, EC 1.3.1.9). Catalysed by enoyl-[acyl-carrier protein] reductase I: NE2205. Alternatively: Decanoyl-[acp] + NADP+ <=> trans-Dec-2-enoyl-[acp] + NADPH + H+ (R04962, EC 1.3.1.10). Catalysed by enoyl-[acyl-carrier protein] reductase I: NE2205.
17) Decanoyl-[acp] + Malonyl-[acyl-carrier protein] => 3-Oxododecanoyl-[acp]. Decanoyl-[acp] + Malonyl-[acyl-carrier protein] <=> 3-Oxododecanoyl-[acp] + CO2 + Acyl-carrier protein (R04963, EC 2.3.1.179). Catalysed by 3-oxoacyl-[acyl-carrier-protein] synthase II: fabF1.
18) 3-Oxododecanoyl-[acp] <=> (3R)-3-Hydroxydodecanoyl-[acyl-carrier protein]. (3R)-3-Hydroxydodecanoyl-[acyl-carrier protein] + NADP+ <=> 3-Oxododecanoyl-[acp] + NADPH + H+ (R04964, EC 1.1.1.100). Catalysed by 3-oxoacyl-[acyl-carrier protein] reductase: fabG1.
19) (3R)-3-Hydroxydodecanoyl-[acyl-carrier protein] <=> trans-Dodec-2-enoyl-[acp]. (3R)-3-Hydroxydodecanoyl-[acyl-carrier protein] <=> trans-Dodec-2-enoyl-[acp] + H2O (R04965, EC 4.2.1.59). Catalysed by 3-hydroxyacyl-[acyl-carrier-protein] dehydratase: fabZ.
20) trans-Dodec-2-enoyl-[acp] <=> Dodecanoyl-[acyl-carrier protein]. Dodecanoyl-[acyl-carrier protein] + NAD+ <=> trans-Dodec-2-enoyl-[acp] + NADH + H+ (R04724, EC 1.3.1.9). Catalysed by enoyl-[acyl-carrier protein] reductase I: NE2205. Alternatively: Dodecanoyl-[acyl-carrier protein] + NADP+ <=> trans-Dodec-2-enoyl-[acp] + NADPH + H+ (R04725, EC 1.3.1.10). Catalysed by enoyl-[acyl-carrier protein] reductase I: NE2205.
21) Dodecanoyl-[acyl-carrier protein] + Malonyl-[acyl-carrier protein] => 3-Oxotetradecanoyl-[acp]. Dodecanoyl-[acyl-carrier protein] + Malonyl-[acyl-carrier protein] <=> 3-Oxotetradecanoyl-[acp] + CO2 + Acyl-carrier protein (R04726, EC 2.3.1.179). Catalysed by 3-oxoacyl-[acyl-carrier-protein] synthase II: fabF1.
22) 3-Oxotetradecanoyl-[acp] <=> (3R)-3-Hydroxytetradecanoyl-[acyl-carrier protein]. (3R)-3-Hydroxytetradecanoyl-[acyl-carrier protein] + NADP+ <=> 3-Oxotetradecanoyl-[acp] + NADPH + H+ (R04566, EC 1.1.1.100). Catalysed by 3-oxoacyl-[acyl-carrier protein] reductase: fabG1.
23) (3R)-3-Hydroxytetradecanoyl-[acyl-carrier protein] <=> trans-Tetradec-2-enoyl-[acp]. (3R)-3-Hydroxytetradecanoyl-[acyl-carrier protein] <=> trans-Tetradec-2-enoyl-[acp] + H2O (R04568, EC 4.2.1.59). Catalysed by 3-hydroxyacyl-[acyl-carrier-protein] dehydratase: fabZ.
24) trans-Tetradec-2-enoyl-[acp] <=> Tetradecanoyl-[acp]. Tetradecanoyl-[acp] + NAD+ <=> trans-Tetradec-2-enoyl-[acp] + NADH + H+ (R04966, EC 1.3.1.9). Catalysed by enoyl-[acyl-carrier protein] reductase I: NE2205. Alternatively: Tetradecanoyl-[acp] + NADP+ <=> trans-Tetradec-2-enoyl-[acp] + NADPH + H+ (R04967, EC 1.3.1.10). Catalysed by enoyl-[acyl-carrier protein] reductase I: NE2205.
25) Tetradecanoyl-[acp] + Malonyl-[acyl-carrier protein] => 3-Oxohexadecanoyl-[acp]. Tetradecanoyl-[acp] + Malonyl-[acyl-carrier protein] <=> 3-Oxohexadecanoyl-[acp] + CO2 + Acyl-carrier protein (R04968, EC 2.3.1.179). Catalysed by 3-oxoacyl-[acyl-carrier-protein] synthase II: fabF1.
26) 3-Oxohexadecanoyl-[acp] <=> (3R)-3-Hydroxypalmitoyl-[acyl-carrier protein]. (3R)-3-Hydroxypalmitoyl-[acyl-carrier protein] + NADP+ <=> 3-Oxohexadecanoyl-[acp] + NADPH + H+ (R04543, EC 1.1.1.100). Catalysed by 3-oxoacyl-[acyl-carrier protein] reductase: fabG1.
27) (3R)-3-Hydroxypalmitoyl-[acyl-carrier protein] <=> trans-Hexadec-2-enoyl-[acp]. (3R)-3-Hydroxypalmitoyl-[acyl-carrier protein] <=> trans-Hexadec-2-enoyl-[acp] + H2O (R04544, EC 4.2.1.59). Catalysed by 3-hydroxyacyl-[acyl-carrier-protein] dehydratase: fabZ.
28) trans-Hexadec-2-enoyl-[acp] <=> Hexadecanoyl-[acp]. Hexadecanoyl-[acp] + NAD+ <=> trans-Hexadec-2-enoyl-[acp] + NADH + H+ (R04969, EC 1.3.1.9). Catalysed by enoyl-[acyl-carrier protein] reductase I: NE2205. Alternatively: Hexadecanoyl-[acp] + NADP+ <=> trans-Hexadec-2-enoyl-[acp] + NADPH + H+ (R04970, EC 1.3.1.10). Catalysed by enoyl-[acyl-carrier protein] reductase I: NE2205.

Reaction sequence 2 (genes listed for only part of it)
1) Acetyl-CoA <=> Malonyl-CoA. ATP + Acetyl-CoA + HCO3- <=> ADP + Orthophosphate + Malonyl-CoA (R00742, EC 6.4.1.2). Catalysed by acetyl-CoA carboxylase, biotin carboxylase subunit: accC1 (NE0653); acetyl-CoA carboxylase carboxyl transferase subunit alpha: accA (NE1021); acetyl-CoA carboxylase carboxyl transferase subunit beta: accD (NE0695); acetyl-CoA carboxylase biotin carboxyl carrier protein: accB1 (NE0652).
2) Malonyl-CoA => Malonyl-[acyl-carrier protein]. Malonyl-CoA + Acyl-carrier protein <=> CoA + Malonyl-[acyl-carrier protein] (R01626, EC 2.3.1.39). Catalysed by [acyl-carrier-protein] S-malonyltransferase: fabD (NE1647).
3) From the substrate of step 1: Acetyl-CoA => Acetyl-[acyl-carrier protein]. Reaction R01624. No gene is listed for this step.
4) Acetyl-[acyl-carrier protein] + Malonyl-[acyl-carrier protein] => Acetoacetyl-[acp]. Reaction R04355 (fabF1), as in step 1 of reaction sequence 1.
* Alternative to steps 3-4: Acetyl-CoA + Malonyl-[acyl-carrier protein] => Acetoacetyl-[acp]. Acetyl-CoA + Malonyl-[acyl-carrier protein] <=> Acetoacetyl-[acp] + CoA + CO2 (R10707, EC 2.3.1.180). Catalysed by 3-oxoacyl-[acyl-carrier-protein] synthase III: fabH (NE1646).

Further reactions
* Hexadecanoic acid => Palmitoyl-CoA. ATP + Hexadecanoic acid + CoA <=> AMP + Palmitoyl-CoA + Diphosphate (R01280, EC 6.2.1.3). Catalysed by long-chain-fatty-acid---CoA ligase: NE1549, NE2235.
* Acyl-[acyl-carrier protein] + Malonyl-[acyl-carrier protein] => 3-Oxoacyl-[acyl-carrier protein]. Acyl-[acyl-carrier protein] + Malonyl-[acyl-carrier protein] <=> 3-Oxoacyl-[acyl-carrier protein] + CO2 + Acyl-carrier protein (R02768, EC 2.3.1.179). Catalysed by 3-oxoacyl-[acyl-carrier-protein] synthase II: fabF1.
* 3-Oxoacyl-[acyl-carrier protein] <=> (3R)-3-Hydroxyacyl-[acyl-carrier protein]. (3R)-3-Hydroxyacyl-[acyl-carrier protein] + NADP+ <=> 3-Oxoacyl-[acyl-carrier protein] + NADPH + H+ (R02767, EC 1.1.1.100). Catalysed by 3-oxoacyl-[acyl-carrier protein] reductase: fabG1.
* (3R)-3-Hydroxyacyl-[acyl-carrier protein] <=> trans-2,3-Dehydroacyl-[acyl-carrier protein]. (3R)-3-Hydroxyacyl-[acyl-carrier protein] <=> trans-2,3-Dehydroacyl-[acyl-carrier protein] + H2O (R10208, EC 4.2.1.59). Catalysed by 3-hydroxyacyl-[acyl-carrier-protein] dehydratase: fabZ.
* trans-2,3-Dehydroacyl-[acyl-carrier protein] <=> Acyl-[acyl-carrier protein]. Acyl-[acyl-carrier protein] + NAD+ <=> trans-2,3-Dehydroacyl-[acyl-carrier protein] + NADH + H+ (R01403, EC 1.3.1.9). Catalysed by enoyl-[acyl-carrier protein] reductase I: NE2205.
* trans-2,3-Dehydroacyl-[acyl-carrier protein] <=> Acyl-[acyl-carrier protein]. Acyl-[acyl-carrier protein] + NADP+ <=> trans-2,3-Dehydroacyl-[acyl-carrier protein] + NADPH + H+ (R01404, EC 1.3.1.10). Catalysed by enoyl-[acyl-carrier protein] reductase I: NE2205.
* Hexadecanoyl-[acp] + Malonyl-[acyl-carrier protein] => 3-Oxostearoyl-[acp]. Hexadecanoyl-[acp] + Malonyl-[acyl-carrier protein] <=> 3-Oxostearoyl-[acp] + Acyl-carrier protein + CO2 (R07762, EC 2.3.1.179). Catalysed by 3-oxoacyl-[acyl-carrier-protein] synthase II: fabF1.
* 3-Oxostearoyl-[acp] <=> (3R)-3-Hydroxyoctadecanoyl-[acyl-carrier protein]. 3-Oxostearoyl-[acp] + NADPH + H+ <=> (3R)-3-Hydroxyoctadecanoyl-[acyl-carrier protein] + NADP+ (R07763, EC 1.1.1.100). Catalysed by 3-oxoacyl-[acyl-carrier protein] reductase: fabG1.
* (3R)-3-Hydroxyoctadecanoyl-[acyl-carrier protein] <=> (2E)-Octadecenoyl-[acp]. (3R)-3-Hydroxyoctadecanoyl-[acyl-carrier protein] <=> (2E)-Octadecenoyl-[acp] + H2O (R07764, EC 2.3.1.-, 4.2.1.-). Catalysed by 3-hydroxyacyl-[acyl-carrier-protein] dehydratase: fabZ.
* (2E)-Octadecenoyl-[acp] <=> Octadecanoyl-[acyl-carrier protein]. (2E)-Octadecenoyl-[acp] + NADH + H+ <=> Octadecanoyl-[acyl-carrier protein] + NAD+ (R07765, EC 1.3.1.9). Catalysed by enoyl-[acyl-carrier protein] reductase I: NE2205.
* Long-chain fatty acid => Long-chain acyl-CoA. ATP + Long-chain fatty acid + CoA <=> AMP + Diphosphate + Long-chain acyl-CoA (R00390, EC 6.2.1.3). Catalysed by long-chain-fatty-acid---CoA ligase: NE1549, NE2235.

Other genes on the map
* NE1649: Acyl carrier protein (ACP):Phosphopantetheine attachment site [K02078]
* NE1656: Phosphopantetheine attachment site [K02078]
* NE2163: hypothetical protein [K02078]

The pathway described above: Fatty acid biosynthesis - Nitrosomonas europaea
KEGG pathway neu00061
Class: Metabolism > Lipid metabolism

Modules complete in this genome
* beta-Oxidation, acyl-CoA synthesis (M00086)
* Fatty acid biosynthesis, initiation (M00082)
* Fatty acid biosynthesis, elongation (M00083)
